Organism: Secale cereale
Source: MapMan bin assignment (PLAZA 5.0)

Substate (1):
GWHGASIY006031

Subgroup 2 (1):
GWHGASIY020912

Substate (19):
GWHGASIY013813, GWHGASIY013814, GWHGASIY013815, GWHGASIY015631, GWHGASIY017902, GWHGASIY021147, GWHGASIY027932, GWHGASIY027933, GWHGASIY027935, GWHGASIY027937, GWHGASIY027938, GWHGASIY029610, GWHGASIY037281, GWHGASIY037282, GWHGASIY037284, GWHGASIY037285, GWHGASIY037288, GWHGASIY039768, GWHGASIY039769

Substate (1):
GWHGASIY035302

Substate (5):
GWHGASIY017011, GWHGASIY017135, GWHGASIY017136, GWHGASIY009361, GWHGASIY009339

Substate (1):
GWHGASIY011868

Subgroup 7 (2):
GWHGASIY008521, GWHGASIY028833

Subgroup 8 (8):
GWHGASIY002882, GWHGASIY019269, GWHGASIY019304, GWHGASIY023268, GWHGASIY026742, GWHGASIY039603, GWHGASIY040363, GWHGASIY042904

Subgroup 9 (5):
GWHGASIY018925, GWHGASIY021373, GWHGASIY024709, GWHGASIY026310, GWHGASIY038041

Subgroup 10 (1):
GWHGASIY038050

MapMan bin: Protein homeostasis > ubiquitin-proteasome system > ubiquitin-fold protein conjugation > Cullin-based ubiquitylation complexes > CUL3-BTB E3 ubiquitin ligase complexes > BTB/POZ substrate adaptor activities
Identifier: 19.2.2.8.2.2
Parent bin: Protein homeostasis > ubiquitin-proteasome system > ubiquitin-fold protein conjugation > Cullin-based ubiquitylation complexes > CUL3-BTB E3 ubiquitin ligase complexes
Child terms with annotated genes: Protein homeostasis > ubiquitin-proteasome system > ubiquitin-fold protein conjugation > Cullin-based ubiquitylation complexes > CUL3-BTB E3 ubiquitin ligase complexes > BTB/POZ substrate adaptor activities > substate adaptor (NPH3) (1); Protein homeostasis > ubiquitin-proteasome system > ubiquitin-fold protein conjugation > Cullin-based ubiquitylation complexes > CUL3-BTB E3 ubiquitin ligase complexes > BTB/POZ substrate adaptor activities > substrate adaptor (SETH6) (1); Protein homeostasis > ubiquitin-proteasome system > ubiquitin-fold protein conjugation > Cullin-based ubiquitylation complexes > CUL3-BTB E3 ubiquitin ligase complexes > BTB/POZ substrate adaptor activities > substate adaptor (LRB) (19); Protein homeostasis > ubiquitin-proteasome system > ubiquitin-fold protein conjugation > Cullin-based ubiquitylation complexes > CUL3-BTB E3 ubiquitin ligase complexes > BTB/POZ substrate adaptor activities > substate adaptor (FBL) (1); Protein homeostasis > ubiquitin-proteasome system > ubiquitin-fold protein conjugation > Cullin-based ubiquitylation complexes > CUL3-BTB E3 ubiquitin ligase complexes > BTB/POZ substrate adaptor activities > substate adaptor (BT) (5); Protein homeostasis > ubiquitin-proteasome system > ubiquitin-fold protein conjugation > Cullin-based ubiquitylation complexes > CUL3-BTB E3 ubiquitin ligase complexes > BTB/POZ substrate adaptor activities > substate adaptor (BPH1) (1); Protein homeostasis > ubiquitin-proteasome system > ubiquitin-fold protein conjugation > Cullin-based ubiquitylation complexes > CUL3-BTB E3 ubiquitin ligase complexes > BTB/POZ substrate adaptor activities > substrate adaptor (BPM) (2); Protein homeostasis > ubiquitin-proteasome system > ubiquitin-fold protein conjugation > Cullin-based ubiquitylation complexes > CUL3-BTB E3 ubiquitin ligase complexes > BTB/POZ substrate adaptor activities > substrate adaptor (AHT) (8); Protein homeostasis > ubiquitin-proteasome system > ubiquitin-fold protein conjugation > Cullin-based ubiquitylation complexes > CUL3-BTB E3 ubiquitin ligase complexes > BTB/POZ substrate adaptor activities > substrate adaptor (NPY) (5); Protein homeostasis > ubiquitin-proteasome system > ubiquitin-fold protein conjugation > Cullin-based ubiquitylation complexes > CUL3-BTB E3 ubiquitin ligase complexes > BTB/POZ substrate adaptor activities > substrate adaptor (NCL/NCH) (1)
